Cytoskeleton organisation > microtubular network > alpha-beta-Tubulin heterodimer > component beta-Tubulin
Marchantia polymorpha, MapMan bin assignment (PLAZA 5.0)

Identifier: 20.1.1.2
Parent bin: Cytoskeleton organisation > microtubular network > alpha-beta-Tubulin heterodimer

Genes assigned to this bin (5):
Mapoly0001s0408, Mapoly0004s0273, Mapoly0028s0089, Mapoly0109s0019, Mapoly0158s0010
